A KEGG organism pathway
Organism: Streptococcus thermophilus MN-ZLW-002 (Prokaryotes > Bacteria > Bacilli > Streptococcus)
The steps and any description are KEGG's general ones. This genome's genes are matched to them by orthology.

[Reaction sequence 1]
Step 1: Dimethylallyl diphosphate + Isopentenyl diphosphate => Geranyl diphosphate. Dimethylallyl diphosphate + Isopentenyl diphosphate <=> Diphosphate + Geranyl diphosphate (R01658, EC 2.5.1.1). Catalysed by geranylgeranyl diphosphate synthase, type II: Y1U_C1118.
Step 2: Geranyl diphosphate + Isopentenyl diphosphate => trans,trans-Farnesyl diphosphate. Geranyl diphosphate + Isopentenyl diphosphate <=> Diphosphate + trans,trans-Farnesyl diphosphate (R02003, EC 2.5.1.10). Catalysed by geranylgeranyl diphosphate synthase, type II: Y1U_C1118.
Step 3: trans,trans-Farnesyl diphosphate + Isopentenyl diphosphate => Geranylgeranyl diphosphate. trans,trans-Farnesyl diphosphate + Isopentenyl diphosphate <=> Diphosphate + Geranylgeranyl diphosphate (R02061, EC 2.5.1.29). Catalysed by geranylgeranyl diphosphate synthase, type II: Y1U_C1118.

[Reaction sequence 2 (genes listed for only part of it)]
Step 1: Acetyl-CoA <=> Acetoacetyl-CoA. Reaction R00238. No gene is listed for this step.
Step 2: Acetoacetyl-CoA + Acetyl-CoA => (S)-3-Hydroxy-3-methylglutaryl-CoA. (S)-3-Hydroxy-3-methylglutaryl-CoA + CoA <=> Acetyl-CoA + H2O + Acetoacetyl-CoA (R01978, EC 2.3.3.10). Catalysed by hydroxymethylglutaryl-CoA synthase: Y1U_C0554.
Step 3: (S)-3-Hydroxy-3-methylglutaryl-CoA => (R)-Mevalonate. Reaction R02082. No gene is listed for this step.
Step 4: (R)-Mevalonate => (R)-5-Phosphomevalonate. ATP + (R)-Mevalonate <=> ADP + (R)-5-Phosphomevalonate (R02245, EC 2.7.1.36). Catalysed by mevalonate kinase: Y1U_C0533.
Step 5: (R)-5-Phosphomevalonate => (R)-5-Diphosphomevalonate. ATP + (R)-5-Phosphomevalonate <=> ADP + (R)-5-Diphosphomevalonate (R03245, EC 2.7.4.2). Catalysed by phosphomevalonate kinase: Y1U_C0535.
Step 6: (R)-5-Diphosphomevalonate => Isopentenyl diphosphate. ATP + (R)-5-Diphosphomevalonate <=> ADP + Orthophosphate + Isopentenyl diphosphate + CO2 (R01121, EC 4.1.1.33). Catalysed by diphosphomevalonate decarboxylase: Y1U_C0534.
Step 7: Isopentenyl diphosphate <=> Dimethylallyl diphosphate (R01123, EC 5.3.3.2). Catalysed by isopentenyl-diphosphate Delta-isomerase: Y1U_C0536.

[Further reactions]
* (S)-3-Hydroxy-3-methylglutaryl-CoA <=> (R)-Mevalonate. (R)-Mevalonate + CoA + 2 NAD+ <=> (S)-3-Hydroxy-3-methylglutaryl-CoA + 2 NADH + 2 H+ (R02081, EC 1.1.1.88). Catalysed by hydroxymethylglutaryl-CoA reductase: Y1U_C0553.
* trans,trans-Farnesyl diphosphate => di-trans,poly-cis-Undecaprenyl diphosphate. trans,trans-Farnesyl diphosphate + 8 Isopentenyl diphosphate <=> di-trans,poly-cis-Undecaprenyl diphosphate + 8 Diphosphate (R06447, EC 2.5.1.31). Catalysed by undecaprenyl diphosphate synthase: Y1U_C0186.

Name of this pathway: Terpenoid backbone biosynthesis - Streptococcus thermophilus MN-ZLW-002
KEGG pathway stw00900
Class: Metabolism > Metabolism of terpenoids and polyketides

[Modules complete in this genome]
* C10-C20 isoprenoid biosynthesis, bacteria (M00364)
